Selenocompound metabolism - Phyllostomus hastatus (greater spear-nosed bat)
KEGG pathway phas00450
Organism: Phyllostomus hastatus (greater spear-nosed bat) (Eukaryotes > Animals > Mammals > Chiroptera)
Derived from the reference map by orthology, which does not show that the pathway is active here.
Class: Metabolism > Metabolism of other amino acids

Reactions
* L-Selenocysteine => L-Alanine + Hydrogen selenide. L-Selenocysteine + Reduced acceptor <=> Hydrogen selenide + L-Alanine + Acceptor (R03599, EC 4.4.1.16). Catalysed by selenocysteine lyase: SCLY (123823166).
* Hydrogen selenide => Selenophosphoric acid. ATP + Hydrogen selenide + H2O <=> AMP + Selenophosphoric acid + Orthophosphate (R03595, EC 2.7.9.3). Catalysed by selenide, water dikinase: 123825495, 123825687, SEPHS1 (123831228).
* O-Phosphoseryl-tRNA(Sec) + Selenophosphoric acid => L-Selenocysteinyl-tRNA(Sec). O-Phosphoseryl-tRNA(Sec) + Selenophosphoric acid + H2O <=> L-Selenocysteinyl-tRNA(Sec) + 2 Orthophosphate (R08224, EC 2.9.1.2). Catalysed by O-phospho-L-seryl-tRNASec:L-selenocysteinyl-tRNA synthase: SEPSECS (123815775).
* Selenate => Adenylyl selenate. ATP + Selenate <=> Diphosphate + Adenylyl selenate (R04929, EC 2.7.7.4). Catalysed by 3'-phosphoadenosine 5'-phosphosulfate synthase: PAPSS1 (123806945), PAPSS2 (123828985).
* Se-Methyl-L-selenocysteine => Methaneselenol. Se-Methyl-L-selenocysteine + H2O <=> Pyruvate + Ammonia + Methaneselenol (R09366, EC 4.4.1.1, 4.4.1.13). Catalysed by kynurenine---oxoglutarate transaminase / cysteine-S-conjugate beta-lyase / glutamine---phenylpyruvate transaminase: KYAT3 (123816376), 123820364, KYAT1 (123823559); cystathionine gamma-lyase: CTH (123816458).
* Se-Methyl-L-selenocysteine => Methylselenopyruvate. Se-Methyl-L-selenocysteine + 4-Methylthio-2-oxobutanoic acid <=> Methylselenopyruvate + L-Methionine (R09373, EC 2.6.1.-). Catalysed by kynurenine---oxoglutarate transaminase / cysteine-S-conjugate beta-lyase / glutamine---phenylpyruvate transaminase: KYAT3, 123820364, KYAT1.
* L-Selenocystathionine => Selenohomocysteine. L-Selenocystathionine + H2O <=> Selenohomocysteine + Ammonia + Pyruvate (R04941, EC 4.4.1.13). Catalysed by kynurenine---oxoglutarate transaminase / cysteine-S-conjugate beta-lyase / glutamine---phenylpyruvate transaminase: KYAT3, 123820364, KYAT1.
* Selenohomocysteine => L-Selenomethionine. Selenohomocysteine + 5-Methyltetrahydropteroyltri-L-glutamate <=> L-Selenomethionine + Tetrahydropteroyltri-L-glutamate (R09365, EC 2.1.1.13). Catalysed by 5-methyltetrahydrofolate--homocysteine methyltransferase: MTR (123805147).
* L-Selenomethionine => Methaneselenol. L-Selenomethionine + H2O <=> Methaneselenol + Ammonia + 2-Oxobutanoate (R04770, EC 4.4.1.1). Catalysed by cystathionine gamma-lyase: CTH.
* L-Selenomethionine => Selenomethionyl-tRNA(Met). ATP + L-Selenomethionine + tRNA(Met) <=> AMP + Diphosphate + Selenomethionyl-tRNA(Met) (R04773, EC 6.1.1.10). Catalysed by methionyl-tRNA synthetase: MARS1 (123812772), MARS2 (123824458).
* Selenite => Hydrogen selenide. Hydrogen selenide + 3 NADP+ + 3 H2O <=> Selenite + 3 NADPH + 5 H+ (R03596, EC 1.8.1.9). Catalysed by thioredoxin reductase (NADPH): TXNRD2 (123806658), TXNRD1 (123810592), TXNRD3 (123825991).
* L-Seryl-tRNA(Sec) => O-Phosphoseryl-tRNA(Sec). L-Seryl-tRNA(Sec) + ATP <=> O-Phosphoseryl-tRNA(Sec) + ADP (R08223, EC 2.7.1.164). Catalysed by O-phosphoseryl-tRNA(Sec) kinase: PSTK (123828768).
* Methylselenic acid => Methaneselenol. 2 NADPH + 2 H+ + Methylselenic acid <=> 2 NADP+ + 2 H2O + Methaneselenol (R09372, EC 1.8.1.9). Catalysed by thioredoxin reductase (NADPH): TXNRD2, TXNRD1, TXNRD3.
